One subsystem of EMBL GEMs Azovibrio restrictus DSM 23866, a genome-scale metabolic model of Azovibrio restrictus DSM 23866: 136 reactions and 50 genes.
The model file names no subsystems; reactions are grouped by the subsystem or pathway that their identifiers have in BiGG, VMH, KEGG or MetaCyc, so a group may be only a fragment of its pathway.

1. 1,2 diacylglycerol transport via flipping (periplasm to cytoplasm, n-C16:1)
   1,2-Diacyl-sn-glycerol (dihexadec-9-enoyl, n-C16:1) [periplasm] => 1,2-Diacyl-sn-glycerol (dihexadec-9-enoyl, n-C16:1) [cytosol]

2. 2-Acyl-sn-glycero-3-phosphatidate (n-C12:0) transporter via facilitated diffusion (periplasm)
   2-dodecanoyl-sn-glycerol 3-phosphate [periplasm] => 2-dodecanoyl-sn-glycerol 3-phosphate [cytosol]
   Genes: WP_026685344.1

3. 2-Acyl-sn-glycero-3-phosphatidate (n-C14:0) transporter via facilitated diffusion (periplasm)
   2-tetradecanoyl-sn-glycerol 3-phosphate [periplasm] => 2-tetradecanoyl-sn-glycerol 3-phosphate [cytosol]
   Genes: WP_026685344.1

4. 2-Acyl-sn-glycero-3-phosphatidate (n-C14:1) transporter via facilitated diffusion (periplasm)
   2-tetradec-7-enoyl-sn-glycerol 3-phosphate [periplasm] => 2-tetradec-7-enoyl-sn-glycerol 3-phosphate [cytosol]
   Genes: WP_026685344.1

5. 2-Acyl-sn-glycero-3-phosphatidate (n-C16:0) transporter via facilitated diffusion (periplasm)
   2-hexadecanoyl-sn-glycerol 3-phosphate [periplasm] => 2-hexadecanoyl-sn-glycerol 3-phosphate [cytosol]
   Genes: WP_026685344.1

6. 2-Acyl-sn-glycero-3-phosphatidate (n-C16:1) transporter via facilitated diffusion (periplasm)
   2-hexadec-9-enoyl-sn-glycerol 3-phosphate [periplasm] => 2-hexadec-9-enoyl-sn-glycerol 3-phosphate [cytosol]
   Genes: WP_026685344.1

7. 2-Acyl-sn-glycero-3-phosphatidate (n-C18:0) transporter via facilitated diffusion (periplasm)
   2-octadecanoyl-sn-glycerol 3-phosphate [periplasm] => 2-octadecanoyl-sn-glycerol 3-phosphate [cytosol]
   Genes: WP_026685344.1

8. 2-Acyl-sn-glycero-3-phosphatidate (n-C18:1) transporter via facilitated diffusion (periplasm)
   2-octadec-11-enoyl-sn-glycerol 3-phosphate [periplasm] => 2-octadec-11-enoyl-sn-glycerol 3-phosphate [cytosol]
   Genes: WP_026685344.1

9. 2-Acyl-sn-glycero-3-phosphoethanolamine (n-C12:0) transporter via facilitated diffusion (periplasm)
   2-Acyl-sn-glycero-3-phosphoethanolamine (n-C12:0) [periplasm] => 2-Acyl-sn-glycero-3-phosphoethanolamine (n-C12:0) [cytosol]
   Genes: WP_026685344.1

10. 2-Acyl-sn-glycero-3-phosphoethanolamine (n-C14:0) transporter via facilitated diffusion (periplasm)
   2-Acyl-sn-glycero-3-phosphoethanolamine (n-C14:0) [periplasm] => 2-Acyl-sn-glycero-3-phosphoethanolamine (n-C14:0) [cytosol]
   Genes: WP_026685344.1

11. 2-Acyl-sn-glycero-3-phosphoethanolamine (n-C14:1) transporter via facilitated diffusion (periplasm)
   2-Acyl-sn-glycero-3-phosphoethanolamine (n-C14:1) [periplasm] => 2-Acyl-sn-glycero-3-phosphoethanolamine (n-C14:1) [cytosol]
   Genes: WP_026685344.1

12. 2-Acyl-sn-glycero-3-phosphoethanolamine (n-C16:0) transporter via facilitated diffusion (periplasm)
   2-Acyl-sn-glycero-3-phosphoethanolamine (n-C16:0) [periplasm] => 2-Acyl-sn-glycero-3-phosphoethanolamine (n-C16:0) [cytosol]
   Genes: WP_026685344.1

13. 2-Acyl-sn-glycero-3-phosphoethanolamine (n-C16:1) transporter via facilitated diffusion (periplasm)
   2-Acyl-sn-glycero-3-phosphoethanolamine (n-C16:1) [periplasm] => 2-Acyl-sn-glycero-3-phosphoethanolamine (n-C16:1) [cytosol]
   Genes: WP_026685344.1

14. 2-Acyl-sn-glycero-3-phosphoethanolamine (n-C18:0) transporter via facilitated diffusion (periplasm)
   2-Acyl-sn-glycero-3-phosphoethanolamine (n-C18:0) [periplasm] => 2-Acyl-sn-glycero-3-phosphoethanolamine (n-C18:0) [cytosol]
   Genes: WP_026685344.1

15. 2-Acyl-sn-glycero-3-phosphoethanolamine (n-C18:1) transporter via facilitated diffusion (periplasm)
   2-Acyl-sn-glycero-3-phosphoethanolamine (n-C18:1) [periplasm] => 2-Acyl-sn-glycero-3-phosphoethanolamine (n-C18:1) [cytosol]
   Genes: WP_026685344.1

16. 2-Acyl-sn-glycero-3-phosphoglycerol (n-C12:0) transporter via facilitated diffusion (periplasm)
   2-Acyl-sn-glycero-3-phosphoglycerol (n-C12:0) [periplasm] => 2-Acyl-sn-glycero-3-phosphoglycerol (n-C12:0) [cytosol]
   Genes: WP_026685344.1

17. 2-Acyl-sn-glycero-3-phosphoglycerol (n-C14:0) transporter via facilitated diffusion (periplasm)
   2-Acyl-sn-glycero-3-phosphoglycerol (n-C14:0) [periplasm] => 2-Acyl-sn-glycero-3-phosphoglycerol (n-C14:0) [cytosol]
   Genes: WP_026685344.1

18. 2-Acyl-sn-glycero-3-phosphoglycerol (n-C14:1) transporter via facilitated diffusion (periplasm)
   2-Acyl-sn-glycero-3-phosphoglycerol (n-C14:1) [periplasm] => 2-Acyl-sn-glycero-3-phosphoglycerol (n-C14:1) [cytosol]
   Genes: WP_026685344.1

19. 2-Acyl-sn-glycero-3-phosphoglycerol (n-C16:0) transporter via facilitated diffusion (periplasm)
   2-Acyl-sn-glycero-3-phosphoglycerol (n-C16:0) [periplasm] => 2-Acyl-sn-glycero-3-phosphoglycerol (n-C16:0) [cytosol]
   Genes: WP_026685344.1

20. 2-Acyl-sn-glycero-3-phosphoglycerol (n-C16:1) transporter via facilitated diffusion (periplasm)
   2-Acyl-sn-glycero-3-phosphoglycerol (n-C16:1) [periplasm] => 2-Acyl-sn-glycero-3-phosphoglycerol (n-C16:1) [cytosol]
   Genes: WP_026685344.1

21. 2-Acyl-sn-glycero-3-phosphoglycerol (n-C18:0) transporter via facilitated diffusion (periplasm)
   2-Acyl-sn-glycero-3-phosphoglycerol (n-C18:0) [periplasm] => 2-Acyl-sn-glycero-3-phosphoglycerol (n-C18:0) [cytosol]
   Genes: WP_026685344.1

22. 2-Acyl-sn-glycero-3-phosphoglycerol (n-C18:1) transporter via facilitated diffusion (periplasm)
   2-Acyl-sn-glycero-3-phosphoglycerol (n-C18:1) [periplasm] => 2-Acyl-sn-glycero-3-phosphoglycerol (n-C18:1) [cytosol]
   Genes: WP_026685344.1

23. D Glycerate 2 phosphate phosphate antiporter periplasm
   Phosphate [cytosol] + D-Glycerate 2-phosphate [periplasm] => D-Glycerate 2-phosphate [cytosol] + Phosphate [periplasm]

24. 3OXOADPt LPAREN pp RPAREN
   H+ [periplasm] + 3-Oxoadipate [periplasm] <=> H+ [cytosol] + 3-Oxoadipate [cytosol]

25. 3 Phospho D glycerate phosphate antiporter periplasm
   Phosphate [cytosol] + 3-Phospho-D-glycerate [periplasm] => 3-Phospho-D-glycerate [cytosol] + Phosphate [periplasm]

26. 4 hydroxyphenylacetate transport in via proton symport periplasm
   H+ [periplasm] + 4-Hydroxyphenylacetate [periplasm] => H+ [cytosol] + 4-Hydroxyphenylacetate [cytosol]
   Genes: WP_051282267.1

27. Cisaconitate transport periplasm
   Cis-Aconitate [periplasm] => Cis-Aconitate [cytosol]

28. Acetate reversible transport via proton symport (periplasm)
   Acetate [periplasm] + H+ [periplasm] <=> Acetate [cytosol] + H+ [cytosol]
   Genes: WP_026686461.1 or WP_026687276.1

29. Na+/Acetate symport (periplasm)
   Acetate [periplasm] + Sodium [periplasm] <=> Acetate [cytosol] + Sodium [cytosol]
   Genes: WP_026687276.1 or WP_026687924.1

30. L-arginine transport via ABC system (periplasm), EC 3.6.3.21
   ATP [cytosol] + H2O [cytosol] + L-Arginine [periplasm] => ADP [cytosol] + L-Arginine [cytosol] + H+ [cytosol] + Phosphate [cytosol]
   Genes: WP_026688262.1 and WP_043465384.1

31. Arsenite transporter via sodium antiport (periplasm)
   Arsenite [cytosol] + Sodium [periplasm] => Sodium [cytosol] + Arsenite [periplasm]
   Genes: WP_026686188.1

32. L-aspartate transport via ABC system (periplasm), EC 3.6.3.21
   ATP [cytosol] + H2O [cytosol] + L-Aspartate [periplasm] => ADP [cytosol] + L-Aspartate [cytosol] + H+ [cytosol] + Phosphate [cytosol]
   Genes: WP_026686530.1 and WP_026686532.1 and WP_026686533.1 and WP_026686534.1

33. Aspartate transport via proton symport (2 H) (periplasm)
   L-Aspartate [periplasm] + 2 H+ [periplasm] => L-Aspartate [cytosol] + 2 H+ [cytosol]
   Genes: WP_026686461.1

34. L-aspartate transport in via proton symport (periplasm)
   L-Aspartate [periplasm] + H+ [periplasm] => L-Aspartate [cytosol] + H+ [cytosol]
   Genes: WP_026686457.1

35. Butyrate transport via proton symport, reversible (periplasm)
   Butyrate (n-C4:0) [periplasm] + H+ [periplasm] <=> Butyrate (n-C4:0) [cytosol] + H+ [cytosol]
   Genes: WP_026687276.1

36. Butyrate transport via sodium symport (periplasm)
   Butyrate (n-C4:0) [periplasm] + Sodium [periplasm] => Butyrate (n-C4:0) [cytosol] + Sodium [cytosol]
   Genes: WP_026687276.1

37. Benzoate transport in via proton symport (periplasm)
   H+ [periplasm] + Benzoate [periplasm] => H+ [cytosol] + Benzoate [cytosol]
   Genes: WP_026686461.1

38. Calcium transport via ABC system (periplasm), EC 3.6.3.8
   ATP [cytosol] + H2O [cytosol] + Calcium [periplasm] => ADP [cytosol] + Calcium [cytosol] + H+ [cytosol] + Phosphate [cytosol]
   Genes: WP_043465278.1

39. Catechol transport via diffusion   periplasm
   Catechol [periplasm] <=> Catechol [cytosol]

40. CO2 transporter via diffusion (periplasm)
   CO2 [periplasm] <=> CO2 [cytosol]
   Genes: none (spontaneous)

41. L-carnitine outward transport (H+ antiport)
   L-Carnitine [periplasm] + H+ [periplasm] <=> L-Carnitine [cytosol] + H+ [cytosol]
   Genes: WP_026688288.1

42. Chromate transport via ABC system (periplasm)
   ATP [cytosol] + H2O [cytosol] + Chromate [periplasm] => ADP [cytosol] + H+ [cytosol] + Phosphate [cytosol] + Chromate [cytosol]
   Genes: WP_026685395.1 and WP_026685396.1 and WP_026685397.1 and WP_026685399.1

43. D-alanine transport in via proton symport (periplasm)
   D-Alanine [periplasm] + H+ [periplasm] => D-Alanine [cytosol] + H+ [cytosol]

44. Deoxy D ribose transport via proton symport periplasm
   H+ [periplasm] + Deoxyribose [periplasm] <=> H+ [cytosol] + Deoxyribose [cytosol]

45. Iron (II) transport via ABC system (GTP) (periplasm)
   GTP [cytosol] + H2O [cytosol] + Fe2+ [periplasm] => Fe2+ [cytosol] + GDP [cytosol] + H+ [cytosol] + Phosphate [cytosol]
   Genes: WP_026687372.1

46. Iron (III) transport via ABC system (GTP) (periplasm)
   GTP [cytosol] + H2O [cytosol] + Fe3+ [periplasm] => Fe3+ [cytosol] + GDP [cytosol] + H+ [cytosol] + Phosphate [cytosol]
   Genes: WP_026687372.1

47. Enterochelin transport2 via ABC system periplasm
   ATP [cytosol] + Enterochelin [cytosol] + H2O [cytosol] => ADP [cytosol] + H+ [cytosol] + Phosphate [cytosol] + Enterochelin [periplasm]
   Genes: WP_026688047.1

48. Formamide transport
   Formamide [cytosol] <=> Formamide [periplasm]

49. Fumarate transport via proton symport (2 H) (periplasm)
   Fumarate [periplasm] + 2 H+ [periplasm] => Fumarate [cytosol] + 2 H+ [cytosol]
   Genes: WP_026686461.1

50. D-galacturonate transport via proton symport, reversible (periplasm)
   D-Galacturonate [periplasm] + H+ [periplasm] <=> D-Galacturonate [cytosol] + H+ [cytosol]
   Genes: WP_026686039.1

51. D-glucuronate transport via proton symport, reversible (periplasm)
   D-Glucuronate [periplasm] + H+ [periplasm] <=> D-Glucuronate [cytosol] + H+ [cytosol]
   Genes: WP_026686039.1

52. L-glutamate transport via ABC system (periplasm), EC 3.6.3.21
   ATP [cytosol] + H2O [cytosol] + L-Glutamate [periplasm] => ADP [cytosol] + L-Glutamate [cytosol] + H+ [cytosol] + Phosphate [cytosol]
   Genes: WP_026686530.1 and WP_026686532.1 and WP_026686533.1 and WP_026686534.1

53. L-glutamate transport via proton symport, reversible (periplasm)
   L-Glutamate [periplasm] + H+ [periplasm] <=> L-Glutamate [cytosol] + H+ [cytosol]
   Genes: WP_026686457.1

54. Glycerol-3-phosphate : phosphate antiporter (periplasm)
   Phosphate [cytosol] + Glycerol 3-phosphate [periplasm] => Glycerol 3-phosphate [cytosol] + Phosphate [periplasm]

55. Glycolate transport via proton symport, reversible (periplasm)
   Glycolate [periplasm] + H+ [periplasm] <=> Glycolate [cytosol] + H+ [cytosol]

56. Glycolate transport via sodium symport (periplasm)
   Glycolate [periplasm] + Sodium [periplasm] => Glycolate [cytosol] + Sodium [cytosol]
   Genes: WP_026687924.1

57. Glycerol transport via channel (periplasm)
   Glycerol [cytosol] <=> Glycerol [periplasm]
   Genes: none (spontaneous)

58. Glutathione export via ABC system (cytoplasm to periplasm)
   ATP [cytosol] + Reduced glutathione [cytosol] + H2O [cytosol] => ADP [cytosol] + H+ [cytosol] + Phosphate [cytosol] + Reduced glutathione [periplasm]
   Genes: WP_051281919.1 or (WP_084513853.1 and WP_084513854.1)

59. H2O transport via diffusion (periplasm)
   H2O [periplasm] <=> H2O [cytosol]
   Genes: none (spontaneous)

60. Hydrogen transport diffusion (periplasm)
   H2 [periplasm] <=> H2 [cytosol]
   Genes: none (spontaneous)

61. L-histidine transport via ABC system (periplasm), EC 3.6.3.21
   ATP [cytosol] + H2O [cytosol] + L-Histidine [periplasm] => ADP [cytosol] + H+ [cytosol] + L-Histidine [cytosol] + Phosphate [cytosol]
   Genes: WP_026688262.1 and WP_043465384.1

62. L-histidine reversible transport via proton symport (periplasm)
   H+ [periplasm] + L-Histidine [periplasm] <=> H+ [cytosol] + L-Histidine [cytosol]

63. ICITt kt
   H+ [periplasm] + Isocitrate [periplasm] <=> H+ [cytosol] + Isocitrate [cytosol]

64. KDO(2)-lipid IV A transport via ABC system (periplasm)
   ATP [cytosol] + H2O [cytosol] + KDO(2)-lipid IV(A) [cytosol] => ADP [cytosol] + H+ [cytosol] + Phosphate [cytosol] + KDO(2)-lipid IV(A) [periplasm]
   Genes: WP_026686547.1 or WP_051281607.1

65. D-Malate transport via proton symport (2 H) (periplasm)
   2 H+ [periplasm] + D-Malate [periplasm] => 2 H+ [cytosol] + D-Malate [cytosol]
   Genes: WP_026686461.1

66. Malate transport via proton symport (2 H) (periplasm)
   2 H+ [periplasm] + L-Malate [periplasm] => 2 H+ [cytosol] + L-Malate [cytosol]
   Genes: WP_026686461.1

67. Methanol reversible transport via diffusion (periplasm)
   Methanol [periplasm] <=> Methanol [cytosol]
   Genes: none (spontaneous)

68. Methanesulfonate transport via ABC system (periplasm)
   ATP [cytosol] + H2O [cytosol] + Methanesulfonate [periplasm] => ADP [cytosol] + H+ [cytosol] + Methanesulfonate [cytosol] + Phosphate [cytosol]
   Genes: WP_026685442.1 and WP_026685451.1 and WP_051281652.1

69. Nitrogen exchange, diffusion (periplasm)
   Nitrogen [periplasm] <=> Nitrogen [cytosol]

70. Nitrate transport via ABC system (periplasm), EC 3.6.3.26
   ATP [cytosol] + H2O [cytosol] + Nitrate [periplasm] => ADP [cytosol] + H+ [cytosol] + Nitrate [cytosol] + Phosphate [cytosol]
   Genes: WP_026685273.1 and WP_051281595.1

71. Oxaloacetate transport via proton symport 2 H  periplasm
   2 H+ [periplasm] + Oxaloacetate [periplasm] => 2 H+ [cytosol] + Oxaloacetate [cytosol]
   Genes: WP_026686461.1

72. Orotate transport via proton symport (2 H) (periplasm)
   2 H+ [periplasm] + Orotate [periplasm] => 2 H+ [cytosol] + Orotate [cytosol]
   Genes: WP_026686461.1

73. Oxalate:Formate antiporter (periplasm)
   Formate [cytosol] + Oxalate [periplasm] <=> Oxalate [cytosol] + Formate [periplasm]

74. Phosphatidate transport via ABC system (n-C12:0, periplasm)
   ATP [cytosol] + H2O [cytosol] + 1,2-didodecanoyl-sn-glycerol 3-phosphate [cytosol] => ADP [cytosol] + H+ [cytosol] + Phosphate [cytosol] + 1,2-didodecanoyl-sn-glycerol 3-phosphate [periplasm]
   Genes: WP_026686547.1 or WP_051281607.1

75. Phosphatidate transport via ABC system (n-C14:0, periplasm)
   ATP [cytosol] + H2O [cytosol] + 1,2-ditetradecanoyl-sn-glycerol 3-phosphate [cytosol] => ADP [cytosol] + H+ [cytosol] + Phosphate [cytosol] + 1,2-ditetradecanoyl-sn-glycerol 3-phosphate [periplasm]
   Genes: WP_026686547.1 or WP_051281607.1

76. Phosphatidate transport via ABC system (n-C14:1, periplasm)
   ATP [cytosol] + H2O [cytosol] + 1,2-ditetradec-7-enoyl-sn-glycerol 3-phosphate [cytosol] => ADP [cytosol] + H+ [cytosol] + Phosphate [cytosol] + 1,2-ditetradec-7-enoyl-sn-glycerol 3-phosphate [periplasm]
   Genes: WP_026686547.1 or WP_051281607.1

77. Phosphatidate transport via ABC system (n-C16:0, periplasm)
   ATP [cytosol] + H2O [cytosol] + 1,2-dihexadecanoyl-sn-glycerol 3-phosphate [cytosol] => ADP [cytosol] + H+ [cytosol] + Phosphate [cytosol] + 1,2-dihexadecanoyl-sn-glycerol 3-phosphate [periplasm]
   Genes: WP_026686547.1 or WP_051281607.1

78. Phosphatidate transport via ABC system (n-C16:1, periplasm)
   ATP [cytosol] + H2O [cytosol] + 1,2-dihexadec-9-enoyl-sn-glycerol 3-phosphate [cytosol] => ADP [cytosol] + H+ [cytosol] + Phosphate [cytosol] + 1,2-dihexadec-9-enoyl-sn-glycerol 3-phosphate [periplasm]
   Genes: WP_026686547.1 or WP_051281607.1

79. Phosphatidate transport via ABC system (n-C18:0, periplasm)
   ATP [cytosol] + H2O [cytosol] + 1,2-dioctadecanoyl-sn-glycerol 3-phosphate [cytosol] => ADP [cytosol] + H+ [cytosol] + Phosphate [cytosol] + 1,2-dioctadecanoyl-sn-glycerol 3-phosphate [periplasm]
   Genes: WP_026686547.1 or WP_051281607.1

80. Phosphatidate transport via ABC system (n-C18:1, periplasm)
   ATP [cytosol] + H2O [cytosol] + 1,2-dioctadec-11-enoyl-sn-glycerol 3-phosphate [cytosol] => ADP [cytosol] + H+ [cytosol] + Phosphate [cytosol] + 1,2-dioctadec-11-enoyl-sn-glycerol 3-phosphate [periplasm]
   Genes: WP_026686547.1 or WP_051281607.1

81. Phenylacetic acid transport via sodium symport MSF
   Sodium [periplasm] + Phenylacetic acid [periplasm] <=> Sodium [cytosol] + Phenylacetic acid [cytosol]
   Genes: WP_026687924.1

82. Phosphatidylethanolamine transport via ABC system (n-C12:0, periplasm)
   ATP [cytosol] + H2O [cytosol] + Phosphatidylethanolamine (didodecanoyl, n-C12:0) [cytosol] => ADP [cytosol] + H+ [cytosol] + Phosphate [cytosol] + Phosphatidylethanolamine (didodecanoyl, n-C12:0) [periplasm]
   Genes: WP_026686547.1 or WP_051281607.1

83. Phosphatidylethanolamine transport via ABC system (n-C14:0, periplasm)
   ATP [cytosol] + H2O [cytosol] + Phosphatidylethanolamine (ditetradecanoyl, n-C14:0) [cytosol] => ADP [cytosol] + H+ [cytosol] + Phosphate [cytosol] + Phosphatidylethanolamine (ditetradecanoyl, n-C14:0) [periplasm]
   Genes: WP_026686547.1 or WP_051281607.1

84. Phosphatidylethanolamine transport via ABC system (n-C14:1, periplasm)
   ATP [cytosol] + H2O [cytosol] + Phosphatidylethanolamine (ditetradec-7-enoyl, n-C14:1) [cytosol] => ADP [cytosol] + H+ [cytosol] + Phosphate [cytosol] + Phosphatidylethanolamine (ditetradec-7-enoyl, n-C14:1) [periplasm]
   Genes: WP_026686547.1 or WP_051281607.1

85. Phosphatidylethanolamine transport via ABC system (n-C16:0, periplasm)
   ATP [cytosol] + H2O [cytosol] + Phosphatidylethanolamine (dihexadecanoyl, n-C16:0) [cytosol] => ADP [cytosol] + H+ [cytosol] + Phosphate [cytosol] + Phosphatidylethanolamine (dihexadecanoyl, n-C16:0) [periplasm]
   Genes: WP_026686547.1 or WP_051281607.1

86. Phosphatidylethanolamine transport via ABC system (n-C16:1, periplasm)
   ATP [cytosol] + H2O [cytosol] + Phosphatidylethanolamine (dihexadec-9enoyl, n-C16:1) [cytosol] => ADP [cytosol] + H+ [cytosol] + Phosphate [cytosol] + Phosphatidylethanolamine (dihexadec-9enoyl, n-C16:1) [periplasm]
   Genes: WP_026686547.1 or WP_051281607.1

87. Phosphatidylethanolamine transport via ABC system (n-C18:0, periplasm)
   ATP [cytosol] + H2O [cytosol] + Phosphatidylethanolamine (dioctadecanoyl, n-C18:0) [cytosol] => ADP [cytosol] + H+ [cytosol] + Phosphate [cytosol] + Phosphatidylethanolamine (dioctadecanoyl, n-C18:0) [periplasm]
   Genes: WP_026686547.1 or WP_051281607.1

88. Phosphatidylethanolamine transport via ABC system (n-C18:1, periplasm)
   ATP [cytosol] + H2O [cytosol] + Phosphatidylethanolamine (dioctadec-11-enoyl, n-C18:1) [cytosol] => ADP [cytosol] + H+ [cytosol] + Phosphate [cytosol] + Phosphatidylethanolamine (dioctadec-11-enoyl, n-C18:1) [periplasm]
   Genes: WP_026686547.1 or WP_051281607.1

89. Phosphatidylglycerol transport via ABC system (n-C12:0, periplasm)
   ATP [cytosol] + H2O [cytosol] + Phosphatidylglycerol (didodecanoyl, n-C12:0) [cytosol] => ADP [cytosol] + H+ [cytosol] + Phosphate [cytosol] + Phosphatidylglycerol (didodecanoyl, n-C12:0) [periplasm]
   Genes: WP_026686547.1 or WP_051281607.1

90. Phosphatidylglycerol transport via ABC system (n-C14:0, periplasm)
   ATP [cytosol] + H2O [cytosol] + Phosphatidylglycerol (ditetradecanoyl, n-C14:0) [cytosol] => ADP [cytosol] + H+ [cytosol] + Phosphate [cytosol] + Phosphatidylglycerol (ditetradecanoyl, n-C14:0) [periplasm]
   Genes: WP_026686547.1 or WP_051281607.1

91. Phosphatidylglycerol transport via ABC system (n-C14:1, periplasm)
   ATP [cytosol] + H2O [cytosol] + Phosphatidylglycerol (ditetradec-7-enoyl, n-C14:1) [cytosol] => ADP [cytosol] + H+ [cytosol] + Phosphate [cytosol] + Phosphatidylglycerol (ditetradec-7-enoyl, n-C14:1) [periplasm]
   Genes: WP_026686547.1 or WP_051281607.1

92. Phosphatidylglycerol transport via ABC system (n-C16:0, periplasm)
   ATP [cytosol] + H2O [cytosol] + Phosphatidylglycerol (dihexadecanoyl, n-C16:0) [cytosol] => ADP [cytosol] + H+ [cytosol] + Phosphate [cytosol] + Phosphatidylglycerol (dihexadecanoyl, n-C16:0) [periplasm]
   Genes: WP_026686547.1 or WP_051281607.1

93. Phosphatidylglycerol transport via ABC system (n-C16:1, periplasm)
   ATP [cytosol] + H2O [cytosol] + Phosphatidylglycerol (dihexadec-9-enoyl, n-C16:1) [cytosol] => ADP [cytosol] + H+ [cytosol] + Phosphate [cytosol] + Phosphatidylglycerol (dihexadec-9-enoyl, n-C16:1) [periplasm]
   Genes: WP_026686547.1 or WP_051281607.1

94. Phosphatidylglycerol transport via ABC system (n-C18:0, periplasm)
   ATP [cytosol] + H2O [cytosol] + Phosphatidylglycerol (dioctadecanoyl, n-C18:0) [cytosol] => ADP [cytosol] + H+ [cytosol] + Phosphate [cytosol] + Phosphatidylglycerol (dioctadecanoyl, n-C18:0) [periplasm]
   Genes: WP_026686547.1 or WP_051281607.1

95. Phosphatidylglycerol transport via ABC system (n-C18:1, periplasm)
   ATP [cytosol] + H2O [cytosol] + Phosphatidylglycerol (dioctadec-11-enoyl, n-C18:1) [cytosol] => ADP [cytosol] + H+ [cytosol] + Phosphate [cytosol] + Phosphatidylglycerol (dioctadec-11-enoyl, n-C18:1) [periplasm]
   Genes: WP_026686547.1 or WP_051281607.1

96. Phosphatidylglycerophosphate transport via ABC system (n-C12:0, periplasm)
   ATP [cytosol] + H2O [cytosol] + Phosphatidylglycerophosphate (didodecanoyl, n-C12:0) [cytosol] => ADP [cytosol] + H+ [cytosol] + Phosphate [cytosol] + Phosphatidylglycerophosphate (didodecanoyl, n-C12:0) [periplasm]
   Genes: WP_026686547.1 or WP_051281607.1

97. Phosphatidylglycerophosphate transport via ABC system (n-C14:0, periplasm)
   ATP [cytosol] + H2O [cytosol] + Phosphatidylglycerophosphate (ditetradecanoyl, n-C14:0) [cytosol] => ADP [cytosol] + H+ [cytosol] + Phosphate [cytosol] + Phosphatidylglycerophosphate (ditetradecanoyl, n-C14:0) [periplasm]
   Genes: WP_026686547.1 or WP_051281607.1

98. Phosphatidylglycerophosphate transport via ABC system (n-C14:1, periplasm)
   ATP [cytosol] + H2O [cytosol] + Phosphatidylglycerophosphate (ditetradec-7-enoyl, n-C14:1) [cytosol] => ADP [cytosol] + H+ [cytosol] + Phosphate [cytosol] + Phosphatidylglycerophosphate (ditetradec-7-enoyl, n-C14:1) [periplasm]
   Genes: WP_026686547.1 or WP_051281607.1

99. Phosphatidylglycerophosphate transport via ABC system (n-C16:0, periplasm)
   ATP [cytosol] + H2O [cytosol] + Phosphatidylglycerophosphate (dihexadecanoyl, n-C16:0) [cytosol] => ADP [cytosol] + H+ [cytosol] + Phosphate [cytosol] + Phosphatidylglycerophosphate (dihexadecanoyl, n-C16:0) [periplasm]
   Genes: WP_026686547.1 or WP_051281607.1

100. Phosphatidylglycerophosphate transport via ABC system (n-C16:1, periplasm)
   ATP [cytosol] + H2O [cytosol] + Phosphatidylglycerophosphate (dihexadec-9-enoyl, n-C16:1) [cytosol] => ADP [cytosol] + H+ [cytosol] + Phosphate [cytosol] + Phosphatidylglycerophosphate (dihexadec-9-enoyl, n-C16:1) [periplasm]
   Genes: WP_026686547.1 or WP_051281607.1

101. Phosphatidylglycerophosphate transport via ABC system (n-C18:0, periplasm)
   ATP [cytosol] + H2O [cytosol] + Phosphatidylglycerophosphate (dioctadecanoyl, n-C18:0) [cytosol] => ADP [cytosol] + H+ [cytosol] + Phosphate [cytosol] + Phosphatidylglycerophosphate (dioctadecanoyl, n-C18:0) [periplasm]
   Genes: WP_026686547.1 or WP_051281607.1

102. Phosphatidylglycerophosphate transport via ABC system (n-C18:1, periplasm)
   ATP [cytosol] + H2O [cytosol] + Phosphatidylglycerophosphate (dioctadec-11-enoyl, n-C18:1) [cytosol] => ADP [cytosol] + H+ [cytosol] + Phosphate [cytosol] + Phosphatidylglycerophosphate (dioctadec-11-enoyl, n-C18:1) [periplasm]
   Genes: WP_026686547.1 or WP_051281607.1

103. Protoheme transport via ABC system (periplasm), EC 3.6.3.41
   ATP [cytosol] + H2O [cytosol] + Protoheme [cytosol] => ADP [cytosol] + H+ [cytosol] + Phosphate [cytosol] + Protoheme [periplasm]
   Genes: WP_026687509.1 and WP_026687510.1 and WP_026687511.1

104. Inorganic diphosphatase (one proton translocation) (periplasm), EC 3.6.1.1
   H2O [cytosol] + Diphosphate [cytosol] => 2 Phosphate [cytosol] + H+ [periplasm]
   Genes: WP_026687439.1

105. H+/Propionate symporter (periplasm)
   H+ [periplasm] + Propionate (n-C3:0) [periplasm] => H+ [cytosol] + Propionate (n-C3:0) [cytosol]
   Genes: WP_026687276.1

106. Na+/Propionate symporter (periplasm)
   Sodium [periplasm] + Propionate (n-C3:0) [periplasm] => Sodium [cytosol] + Propionate (n-C3:0) [cytosol]
   Genes: WP_026687276.1

107. 3-phenylpropionate transport via proton symport, reversible (periplasm)
   H+ [periplasm] + Phenylpropanoate [periplasm] <=> H+ [cytosol] + Phenylpropanoate [cytosol]
   Genes: WP_026687250.1

108. L-Prolinylglycine (Pro-Gly) transport via ABC system (periplasm)
   ATP [cytosol] + H2O [cytosol] + L-Prolinylglycine [periplasm] => ADP [cytosol] + H+ [cytosol] + Phosphate [cytosol] + L-Prolinylglycine [cytosol]

109. L-proline reversible transport via proton symport (periplasm)
   H+ [periplasm] + L-Proline [periplasm] <=> H+ [cytosol] + L-Proline [cytosol]
   Genes: WP_026688288.1

110. P XYLtpp
   P-methyltoluene [periplasm] <=> P-methyltoluene [cytosol]

111. Pyruvate reversible transport via proton symport (periplasm)
   H+ [periplasm] + Pyruvate [periplasm] <=> H+ [cytosol] + Pyruvate [cytosol]
   Genes: WP_026687276.1

112. Pyruvate transport via sodium symport
   Sodium [periplasm] + Pyruvate [periplasm] => Sodium [cytosol] + Pyruvate [cytosol]
   Genes: WP_026687276.1

113. Salmochelin S4 transport via ABC system periplasm
   ATP [cytosol] + H2O [cytosol] + Salmochelin-S4 [cytosol] => ADP [cytosol] + H+ [cytosol] + Phosphate [cytosol] + Salmochelin-S4 [periplasm]
   Genes: WP_026688047.1

114. Sulfite transport via ABC system (periplasm)
   ATP [cytosol] + H2O [cytosol] + Sulfite [periplasm] => ADP [cytosol] + H+ [cytosol] + Phosphate [cytosol] + Sulfite [cytosol]
   Genes: WP_026685395.1 and WP_026685396.1 and WP_026685397.1 and WP_026685399.1

115. Succinate transport via proton symport (2 H) (periplasm)
   2 H+ [periplasm] + Succinate [periplasm] => 2 H+ [cytosol] + Succinate [cytosol]
   Genes: WP_026686461.1

116. D Tartrate facilitated transport periplasm
   D-tartrate [periplasm] <=> D-tartrate [cytosol]

117. Taurine transport via ABC system (periplasm), EC 3.6.3.36
   ATP [cytosol] + H2O [cytosol] + Taurine [periplasm] => ADP [cytosol] + H+ [cytosol] + Phosphate [cytosol] + Taurine [cytosol]
   Genes: WP_026685442.1 and WP_026685451.1 and WP_051281652.1

118. Toluene transport in via proton symport
   H+ [periplasm] + Toluene [periplasm] => H+ [cytosol] + Toluene [cytosol]

119. UHBZ1t LPAREN pp RPAREN
   H+ [periplasm] + 4-Hydroxybenzoate [periplasm] <=> 4-Hydroxybenzoate [cytosol] + H+ [cytosol]

120. Arsenate reversible transport via symport (periplasm)
   H+ [periplasm] + Arsenate [periplasm] <=> Arsenate [cytosol] + H+ [cytosol]
   Genes: WP_026687871.1

121. Arsenate transporter via sodium antiport (periplasm)
   Arsenate [cytosol] + Sodium [periplasm] => Sodium [cytosol] + Arsenate [periplasm]
   Genes: WP_026686188.1

122. D-carnitine outward transport (H+ antiport)
   D-Carnitine [periplasm] + H+ [periplasm] <=> D-Carnitine [cytosol] + H+ [cytosol]
   Genes: WP_026688288.1

123. L-carnitine/D-carnitine antiporter (periplasm)
   D-Carnitine [cytosol] + L-Carnitine [periplasm] => L-Carnitine [cytosol] + D-Carnitine [periplasm]

124. L-cysteine export via ABC system (cytoplasm to periplasm), EC 3.6.3.21
   ATP [cytosol] + L-Cysteine [cytosol] + H2O [cytosol] => ADP [cytosol] + H+ [cytosol] + Phosphate [cytosol] + L-Cysteine [periplasm]
   Genes: WP_084513853.1 and WP_084513854.1

125. L-cysteine uptake via ABC system (periplasm), EC 3.6.3.21
   ATP [cytosol] + H2O [cytosol] + L-Cysteine [periplasm] => ADP [cytosol] + L-Cysteine [cytosol] + H+ [cytosol] + Phosphate [cytosol]
   Genes: WP_026688262.1 and WP_026688263.1 and WP_043465387.1

126. L-cysteine export via facilitated transport
   L-Cysteine [cytosol] => L-Cysteine [periplasm]
   Genes: WP_026685388.1

127. D-arabinose transport via proton symport (periplasm)
   H+ [periplasm] + D Arabinose [periplasm] => H+ [cytosol] + D Arabinose [cytosol]

128. D-arabinose transport via proton antiport (periplasm)
   H+ [periplasm] + D Arabinose [cytosol] => H+ [cytosol] + D Arabinose [periplasm]

129. H+/K+ gastric/non-gastric P-ATPase and ABC ATPase (periplasm), EC 3.6.3.12
   ATP [cytosol] + H2O [cytosol] + Potassium [periplasm] => ADP [cytosol] + Potassium [cytosol] + Phosphate [cytosol] + H+ [periplasm]
   Genes: WP_026686464.1 and WP_026686465.1 and WP_026686466.1

130. Ammonium transport out via K+ antiport (periplasm)
   Potassium [cytosol] + Ammonium [periplasm] => Ammonium [cytosol] + Potassium [periplasm]
   Genes: WP_026687486.1

131. Indole transport via proton symport, irreversible (periplasm)
   H+ [cytosol] + Indole [cytosol] => H+ [periplasm] + Indole [periplasm]
   Genes: WP_043464278.1 or (WP_043464278.1 and WP_043464316.1) or (WP_026686976.1 and WP_043464278.1 and WP_043464316.1)

132. Indole transport via proton symport, reversible (periplasm)
   H+ [periplasm] + Indole [periplasm] <=> H+ [cytosol] + Indole [cytosol]

133. L-lysine transport via ABC system (periplasm), EC 3.6.3.21
   ATP [cytosol] + H2O [cytosol] + L-Lysine [periplasm] => ADP [cytosol] + H+ [cytosol] + L-Lysine [cytosol] + Phosphate [cytosol]
   Genes: WP_026688262.1 and WP_043465384.1

134. L-lysine transport out via proton antiport (cytoplasm to periplasm)
   L-Lysine [cytosol] + H+ [periplasm] => H+ [cytosol] + L-Lysine [periplasm]
   Genes: WP_026687728.1

135. L-threonine efflux transport via proton antiport (periplasm)
   L-Threonine [cytosol] + H+ [periplasm] => H+ [cytosol] + L-Threonine [periplasm]
   Genes: WP_026685591.1

136. L-threonine reversible transport via proton symport (periplasm)
   H+ [periplasm] + L-Threonine [periplasm] <=> H+ [cytosol] + L-Threonine [cytosol]

Genes: WP_026685344.1, WP_051282267.1, WP_026686461.1, WP_026687276.1, WP_026687924.1, WP_026688262.1, WP_043465384.1, WP_026686188.1, WP_026687871.1, WP_026686530.1, WP_026686532.1, WP_026686533.1, WP_026686534.1, WP_026686457.1, WP_043465278.1, WP_026688288.1, WP_026685395.1, WP_026685396.1, WP_026685397.1, WP_026685399.1, WP_084513853.1, WP_084513854.1, WP_026688263.1, WP_043465387.1, WP_026685388.1, WP_026687372.1, WP_026688047.1, WP_026686039.1, WP_051281919.1, WP_026686464.1, WP_026686465.1, WP_026686466.1, WP_043464278.1, WP_043464316.1, WP_026686976.1, WP_026686547.1, WP_051281607.1, WP_026687728.1, WP_026685442.1, WP_026685451.1, WP_051281652.1, WP_026687486.1, WP_026685273.1, WP_051281595.1, WP_026687509.1, WP_026687510.1, WP_026687511.1, WP_026687439.1, WP_026687250.1, WP_026685591.1

Subsystem: Transport, Inner Membrane